Degradation of GABA

Organism: Rattus norvegicus
Source: Reactome R-RNO-916853; GO: GABA catabolic process (GO:0009450)

Inferred computationally, by protein orthology, from the curated human pathway; names of forms and residue numbers follow that pathway's proteins.

Parent pathway: GABA synthesis, release, reuptake and degradation

PMID: 19172412, 27311541

Steps in order:

(1) Conversion of GABA to Succinate Semialdehyde
GABA + 2OG → SUCCSA + L-Glu
Compartment: mitochondrial matrix
Enzyme or catalyst: PXLP-K357-ABAT dimer:2Fe-2S, 4-aminobutyrate:2-oxoglutarate transaminase activity (EC 2.6.1.19)
Where:
  GABA = gamma-aminobutyric acid zwitterion
  2OG = 2-oxoglutarate(2-)
  SUCCSA = 4-oxobutanoate
  L-Glu = L-glutamate(1-)
  PXLP-K357-ABAT dimer:2Fe-2S = complex of 2Fe-2S cluster, 2 PXLP-K357-ABAT (Abat)
  2Fe-2S cluster = di-mu-sulfido-diiron(0)
  PXLP-K357-ABAT (Abat): with N6-pyridoxal phosphate-L-lysine at 357
PMID: 7851425
Next: step 2
Leads on, in another pathway, to: (R)-2-hydroxyglutarate + succinate semialdehyde <=> 2-oxoglutarate + 4-hydroxybutyrate (in Interconversion of 2-oxoglutarate and 2-hydroxyglutarate)

(2) ALDH5A1 dehydrogenates SUCCSA to SUCCA
NAD + H2O + SUCCSA → NADH + SUCCA + 2 H+
Compartment: mitochondrial matrix
Enzyme or catalyst: ALDH5A1 tetramer, succinate-semialdehyde dehydrogenase (NAD+) activity (EC 1.2.1.24)
Where:
  SUCCA = succinate(2-)
  ALDH5A1 tetramer = complex of 4 Aldh5a1
PMID: 19300440, 9683595
Leads on, in another pathway, to: Succinate + Q10 => Fumarate + Q10H2 (in Citric acid cycle (TCA cycle))

Participating genes (2): Abat, Aldh5a1